Organism: Arachis duranensis
Source: PlantRegMap
Method: promoter motif matches that lie in conserved elements or pass the FunTFBS conservation filter

Targets with a functional binding site (FunTFBS) (20):
Aradu.0Q24I Aradu.0WM6L Aradu.0Y2W5 Aradu.31VER Aradu.6J1TG Aradu.9CA80 Aradu.C8AKW Aradu.DQP6N Aradu.E051H Aradu.F2U58 Aradu.F6BQP Aradu.FEQ9B Aradu.HH6D7 Aradu.I2JCI Aradu.KM3QT Aradu.KWW2U Aradu.M1KTG Aradu.P98IW Aradu.RAP3E Aradu.W9T72

Targets with a motif in a conserved element (92):
Aradu.08MEK, Aradu.0MP9W, Aradu.0V3J8, Aradu.10YFJ, Aradu.1V9BS, Aradu.23DFM, Aradu.2E1F0, Aradu.31JVP, Aradu.346IW, Aradu.39D76, Aradu.39HJQ, Aradu.3D2PD, Aradu.3I0JC, Aradu.3SM7F, Aradu.3Y26A, Aradu.4LJ0K, Aradu.4MG01, Aradu.4PZ9D, Aradu.5U2F4, Aradu.60KGU, Aradu.616ZI, Aradu.65836, Aradu.65TDS, Aradu.6FP0C, Aradu.6WN2X,
Aradu.6Y8G9, Aradu.7946Q, Aradu.7I9FX, Aradu.7NI0J, Aradu.8247R, Aradu.8R1CN, Aradu.8Y6WE, Aradu.93CE1, Aradu.98UWC, Aradu.9CV6N, Aradu.A1NA4, Aradu.BG4DW, Aradu.BLN97, Aradu.C8MJB, Aradu.CBD1T, Aradu.DE7H6, Aradu.E99UV, Aradu.EQF60, Aradu.EW6JK, Aradu.EWP9T, Aradu.FL7G4, Aradu.FL7HA, Aradu.G5XU3, Aradu.GFV86, Aradu.GI30Y,
Aradu.GR5W9, Aradu.H02TL, Aradu.H15D7, Aradu.H7XW9, Aradu.HAD5C, Aradu.I3Y2E, Aradu.IQ5U2, Aradu.IU67T, Aradu.J1J6L, Aradu.J2RFS, Aradu.J32MK, Aradu.J36YA, Aradu.JA0HW, Aradu.JI7Q5, Aradu.KTQ4K, Aradu.LM2ZT, Aradu.M1TGK, Aradu.M5QA3, Aradu.MD6LF, Aradu.P00A1, Aradu.Q2VZ9, Aradu.QS9NG, Aradu.QTT46, Aradu.R3DJ0, Aradu.S70BL,
Aradu.TV5GQ, Aradu.U8M4U, Aradu.UDC1Q, Aradu.UH61L, Aradu.V8RP3, Aradu.VB21H, Aradu.VFL1P, Aradu.VK3QU, Aradu.W58FE, Aradu.W9JF8, Aradu.WVC0W, Aradu.X7LBF, Aradu.X8E8R, Aradu.XSV74, Aradu.XX9XI, Aradu.Y8PPD, Aradu.Z7D3Q

Regulon: Aradu.GI8Z2 targets
